A KEGG organism pathway
Organism: Corynebacterium auris (Prokaryotes > Bacteria > Actinomycetota > Corynebacterium)
Genes are placed on KEGG's reference pathway by orthology. The organism may not use every step.
Only part of this genome's gene assignments is listed here.

## Reactions
- 1D-myo-Inositol 3-phosphate => myo-Inositol. 1D-myo-Inositol 3-phosphate + H2O <=> myo-Inositol + Orthophosphate (R01187, EC 3.1.3.25). Catalysed by myo-inositol-1(or 4)-monophosphatase: suhB2 (CAURIS_06550), impA (CAURIS_07305).
- Inositol 1-phosphate => myo-Inositol. Inositol 1-phosphate + H2O <=> myo-Inositol + Orthophosphate (R01185, EC 3.1.3.25). Catalysed by myo-inositol-1(or 4)-monophosphatase: suhB2, impA.
- Glycerone phosphate => D-Glyceraldehyde 3-phosphate. D-Glyceraldehyde 3-phosphate <=> Glycerone phosphate (R01015, EC 5.3.1.1). Catalysed by triosephosphate isomerase (TIM): tpiA (CAURIS_06070).
- 1D-myo-Inositol 3-phosphate => 1-Phosphatidyl-1D-myo-inositol 3-phosphate. 1D-myo-Inositol 3-phosphate + CDP-diacylglycerol <=> 1-Phosphatidyl-1D-myo-inositol 3-phosphate + CMP (R13328, EC 2.7.8.-). Catalysed by phosphatidylinositol phosphate synthase: pgsA1 (CAURIS_06425).
- myo-Inositol 4-phosphate => myo-Inositol. myo-Inositol 4-phosphate + H2O <=> myo-Inositol + Orthophosphate (R01186, EC 3.1.3.25). Catalysed by myo-inositol-1(or 4)-monophosphatase: suhB2, impA.
- D-Glucose 6-phosphate <=> 1D-myo-Inositol 3-phosphate (R07324, EC 5.5.1.4). Catalysed by myo-inositol-1-phosphate synthase: ino1 (CAURIS_03815).

This pathway is Inositol phosphate metabolism - Corynebacterium auris.
KEGG pathway caui00562
Class: Metabolism > Carbohydrate metabolism
